abscisic acid biosynthesis in Hypericibacter adhaerens
Subsystem of Hypericibacter-adhaerens (paromita98/RECONSTRUCTION-OF-GENOME-SCALE-METABOLIC-MODEL), a genome-scale metabolic model of Hypericibacter adhaerens. It holds 6 reactions and 1 gene.

reaction | equation | compartment | EC | gene rule | PMID
violaxanthin-neoxanthin isomerase (epoxide-opening) | Violaxanthin <-> Neoxanthin | cytosol | 5.3.99.9 | - | -
violaxanthin-neoxanthin isomerase (epoxide-opening) | 9'-cis-Neoxanthin <-> 9-cis-Violaxanthin | cytosol | 5.3.99.9 | - | -
9-cis-Violaxanthin:9-cis-epoxycarotenoid dioxygenase | O2 + 9-cis-Violaxanthin -> Xanthoxin + C25-Epoxy-apo-aldehyde | cytosol | 1.13.11.51 | NZ_CP042582_1_2020452_2021816 | -
xanthoxin:NAD+ oxidoreductase | NAD + Xanthoxin <-> H+ + NADH + Abscisic aldehyde | cytosol | 1.1.1.288 | - | -
abscisic-aldehyde:oxygen oxidoreductase | H2O + O2 + Abscisic aldehyde -> H+ + H2O2 + (-)-ABA | cytosol | 1.2.3.14 | - | -
9'-cis-Neoxanthin:9-cis-epoxycarotenoid dioxygenase | O2 + 9'-cis-Neoxanthin -> Xanthoxin + C25-Allenic-apo-aldehyde | cytosol | 1.13.11.51 | NZ_CP042582_1_2020452_2021816 | -